Redox homeostasis > ascorbate-based redox regulation > ascorbate metabolism > L-galactose biosynthesis pathway
Daucus carota, MapMan bin assignment (PLAZA 5.0)

Identifier: 10.5.6.1
Parent bin: Redox homeostasis > ascorbate-based redox regulation > ascorbate metabolism
Child terms with annotated genes: Redox homeostasis > ascorbate-based redox regulation > ascorbate metabolism > L-galactose biosynthesis pathway > phosphomannose isomerase (PMI) (2); Redox homeostasis > ascorbate-based redox regulation > ascorbate metabolism > L-galactose biosynthesis pathway > phosphomannomutase (PMM) (1); Redox homeostasis > ascorbate-based redox regulation > ascorbate metabolism > L-galactose biosynthesis pathway > GDP-D-mannose pyrophosphorylase (VTC1) (2); Redox homeostasis > ascorbate-based redox regulation > ascorbate metabolism > L-galactose biosynthesis pathway > GDP-D-mannose-epimerase (GME) (2); Redox homeostasis > ascorbate-based redox regulation > ascorbate metabolism > L-galactose biosynthesis pathway > GDP-L-galactose phosphorylase (VTC2/5) (2); Redox homeostasis > ascorbate-based redox regulation > ascorbate metabolism > L-galactose biosynthesis pathway > L-galactose-1-phosphate phosphatase (VTC4) (1); Redox homeostasis > ascorbate-based redox regulation > ascorbate metabolism > L-galactose biosynthesis pathway > L-galactose dehydrogenase (GalDH) (1); Redox homeostasis > ascorbate-based redox regulation > ascorbate metabolism > L-galactose biosynthesis pathway > L-galactono-1,4-lactone dehydrogenase (GLDH) (1)

Redox homeostasis > ascorbate-based redox regulation > ascorbate metabolism > L-galactose biosynthesis pathway > phosphomannose isomerase (PMI) (2):
DCAR_017188, DCAR_023602

Redox homeostasis > ascorbate-based redox regulation > ascorbate metabolism > L-galactose biosynthesis pathway > phosphomannomutase (PMM) (1):
- DCAR_008599

Redox homeostasis > ascorbate-based redox regulation > ascorbate metabolism > L-galactose biosynthesis pathway > GDP-D-mannose pyrophosphorylase (VTC1) (2):
DCAR_011740, DCAR_024879

Redox homeostasis > ascorbate-based redox regulation > ascorbate metabolism > L-galactose biosynthesis pathway > GDP-D-mannose-epimerase (GME) (2):
DCAR_024194 DCAR_027261

Redox homeostasis > ascorbate-based redox regulation > ascorbate metabolism > L-galactose biosynthesis pathway > GDP-L-galactose phosphorylase (VTC2/5) (2):
DCAR_013194 DCAR_016654

Redox homeostasis > ascorbate-based redox regulation > ascorbate metabolism > L-galactose biosynthesis pathway > L-galactose-1-phosphate phosphatase (VTC4) (1):
DCAR_002226

Redox homeostasis > ascorbate-based redox regulation > ascorbate metabolism > L-galactose biosynthesis pathway > L-galactose dehydrogenase (GalDH) (1):
- DCAR_021917

Redox homeostasis > ascorbate-based redox regulation > ascorbate metabolism > L-galactose biosynthesis pathway > L-galactono-1,4-lactone dehydrogenase (GLDH) (1):
DCAR_020543
